AMP biosynthesis via de novo pathway in Acetomicrobium hydrogeniformans ATCC BAA-1850

Class: Purine metabolism. Proteins placed by automatic annotation (unreviewed entries).

Sub-pathway: AMP from IMP
Step 1 of 2: adenylosuccinate synthase (EC 6.3.4.4). Genes: purA (HMPREF1705_03154, A0A0T5XC37)
  IMP + L-aspartate + GTP = N(6)-(1,2-dicarboxyethyl)-AMP + GDP + phosphate + 2 H(+) [RHEA:15753]
Step 2 of 2: adenylosuccinate lyase (EC 4.3.2.2). Genes: HMPREF1705_03237 (A0A0T5XCB3)
  N(6)-(1,2-dicarboxyethyl)-AMP = fumarate + AMP [RHEA:16853]
  (2S)-2-[5-amino-1-(5-phospho-beta-D-ribosyl)imidazole-4-carboxamido]succinate = 5-amino-1-(5-phospho-beta-D-ribosyl)imidazole-4-carboxamide + fumarate [RHEA:23920]
